Phosphatidylglycerol biosynthesis in Paracoccus denitrificans PD1222

Class: Phospholipid metabolism. Proteins placed by automatic annotation (unreviewed entries).

Sub-pathway: phosphatidylglycerol from CDP-diacylglycerol
Step 2 of 2: phosphatidylglycerophosphatase (EC 3.1.3.27). Genes: Pden_3666 (A1B889)
  a 1,2-diacyl-sn-glycero-3-phospho-(1'-sn-glycero-3'-phosphate) + H2O = a 1,2-diacyl-sn-glycero-3-phospho-(1'-sn-glycerol) + phosphate [RHEA:33751]
